Organism: Rhizorhabdus histidinilytica. Proteins placed by automatic annotation (unreviewed entries).

Member: apolipoprotein N-acyltransferase (EC 2.3.1.269). Genes: lnt (SAMN06295920_110147, A0A1T5FQY6)
  N-terminal S-1,2-diacyl-sn-glyceryl-L-cysteinyl-[lipoprotein] + a glycerophospholipid = N-acyl-S-1,2-diacyl-sn-glyceryl-L-cysteinyl-[lipoprotein] + a 2-acyl-sn-glycero-3-phospholipid + H(+) [RHEA:48228]

Pathway: lipoprotein biosynthesis (N-acyl transfer) (protein modification) in Rhizorhabdus histidinilytica.
